Reactions with no subsystem in Thalassoporum mexicanum PCC 7367 (part 2 of 2)
Subsystem of KBase model GCF_000317065.1, a genome-scale metabolic model of Thalassoporum mexicanum PCC 7367. It holds 209 reactions and 196 genes.

- 12-methyl-3-hydroxy-tetra-decanoyl-ACP => H2O + 12-methyl-trans-tetra-dec-2-enoyl-ACP in the cytosol. 12-methyl-3-hydroxy-tetra-decanoyl-ACP hydro-lyase (EC 4.2.1.0), no gene assigned.
- NADH + H+ + 12-methyl-trans-tetra-dec-2-enoyl-ACP => NAD + 12-methyl-tetra-decanoyl-ACP in the cytosol. 12-methyl-trans-tetra-dec-2-enoyl-ACP:NAD+ oxidoreductase (A-specific) (EC 1.3.1.0), encoded by PSE7367_RS13175.
- Malonyl-acyl-carrierprotein- + 12-methyl-tetra-decanoyl-ACP => CO2 + ACP + 14-methyl-3-oxo-hexa-decanoyl-ACP in the cytosol. 12-methyl-tetra-decanoyl-ACP:malonyl-[acyl-carrier-protein] C-acyltransferase (decarboxylating) (EC 2.3.1.0), encoded by PSE7367_RS02990 and PSE7367_RS01330 and PSE7367_RS03790 and PSE7367_RS14085.
- NADPH + H+ + 14-methyl-3-oxo-hexa-decanoyl-ACP <=> NADP + 14-methyl-3-hydroxy-hexa-decanoyl-ACP in the cytosol. 14-methyl-3-oxo-hexa-decanoyl-ACP:NADP+ oxidoreductase (EC 1.1.1.0), encoded by PSE7367_RS01815 and PSE7367_RS17965 and PSE7367_RS08085.
- 14-methyl-3-hydroxy-hexa-decanoyl-ACP => H2O + 14-methyl-trans-hexa-dec-2-enoyl-ACP in the cytosol. 14-methyl-3-hydroxy-hexa-decanoyl-ACP hydro-lyase (EC 4.2.1.0), no gene assigned.
- NADH + H+ + 14-methyl-trans-hexa-dec-2-enoyl-ACP => NAD + 14-methyl-hexa-decanoyl-ACP in the cytosol. 14-methyl-trans-hexa-dec-2-enoyl-ACP:NAD+ oxidoreductase (A-specific) (EC 1.3.1.0), encoded by PSE7367_RS13175.
- 24 UDP-N-acetylglucosamine + Anteisoheptadecanoyllipoteichoic acid (n=24), linked, unsubstituted <=> 24 UDP + Anteisoheptadecanoyllipoteichoic acid (n=24), linked, N-acetyl-D-glucosamine in the cytosol. anteisoheptadecanoyl-lipoteichoic acid synthesis (n=24), linked, N-acetylglucosamine substituted (EC 2.7.8.-), encoded by PSE7367_RS07240.
- Citrate <=> Isocitrate in the cytosol. citrate hydroxymutase (EC 4.2.1.3), encoded by PSE7367_RS14810. KEGG R01324.
- H2O + Cyanate => Carbamate in the cytosol. carbamate hydro-lyase (EC 4.2.1.104), encoded by PSE7367_RS08530. KEGG R07315.
- => DNA replication in the cytosol. DNA replication, encoded by PSE7367_RS07505 and PSE7367_RS14370 and PSE7367_RS00005 and PSE7367_RS11680 and PSE7367_RS09880 and PSE7367_RS12650 and PSE7367_RS17100 and PSE7367_RS06250 and PSE7367_RS15240 and PSE7367_RS10150 and PSE7367_RS08015 and PSE7367_RS13410 and PSE7367_RS08175 and PSE7367_RS19405 and PSE7367_RS14005 and PSE7367_RS07275 and PSE7367_RS04200 and PSE7367_RS12370.
- Isopentenyldiphosphate + all-trans-Heptaprenyl diphosphate => PPi + H+ + Farnesylfarnesylgeraniol in the cytosol. rxn12008 (EC 2.5.1.-), encoded by PSE7367_RS17055. KEGG R05611.
- Isopentenyldiphosphate + Farnesylfarnesylgeraniol => PPi + H+ + Solanesyl diphosphate in the cytosol. (E)-octaprenyl-diphosphate:isopentenyl-diphosphate octaprenyltranstransferase (EC 2.5.1.-, 2.5.1.84, 2.5.1.85), encoded by PSE7367_RS17055. KEGG R07267.
- H2O + gly-asp-L <=> Glycine + L-Aspartate in the cytosol. aminopeptidase (EC 3.4.13.18), encoded by PSE7367_RS08725 or PSE7367_RS12480 or PSE7367_RS03865 or PSE7367_RS03865.
- H2O + Gly-Phe <=> Glycine + L-Phenylalanine in the cytosol. Gly-Phe aminopeptidase (EC 3.4.11.2), encoded by PSE7367_RS08725 or PSE7367_RS12480 or PSE7367_RS03865 or PSE7367_RS03865.
- H2O + L-alanylglycine <=> Glycine + L-Alanine in the cytosol. aminopeptidase (EC 3.4.13.18), encoded by PSE7367_RS08725 or PSE7367_RS12480 or PSE7367_RS03865 or PSE7367_RS03865.
- H2O + Gly-Tyr <=> Glycine + L-Tyrosine in the cytosol. Gly-Try aminopeptidase (EC 3.4.11.2), encoded by PSE7367_RS08725 or PSE7367_RS12480 or PSE7367_RS03865 or PSE7367_RS03865.
- H2O + Gly-Gln <=> Glycine + L-Glutamine in the cytosol. aminopeptidase (EC 3.4.13.18), encoded by PSE7367_RS08725 or PSE7367_RS12480 or PSE7367_RS03865 or PSE7367_RS03865.
- H2O + Gly-Cys <=> Glycine + L-Cysteine in the cytosol. Gly-Cys aminopeptidase (EC 3.4.11.2), encoded by PSE7367_RS08725 or PSE7367_RS12480 or PSE7367_RS03865 or PSE7367_RS03865.
- H2O + gly-glu-L <=> L-Glutamate + Glycine in the cytosol. methionyl aminopeptidase, encoded by PSE7367_RS08725 or PSE7367_RS12480 or PSE7367_RS03865 or PSE7367_RS03865.
- ATP + L-Glutamate + 10-Formyltetrahydrofolate => ADP + Phosphate + H+ + 10-Formyl-THF-L-glutamate in the cytosol. 10-Formyltetrahydrofolate:L-glutamate ligase (ADP-forming) (EC 6.3.2.12, 6.3.2.17), encoded by PSE7367_RS00925. KEGG R01654.
- H2O + ala-L-glu-L <=> L-Glutamate + L-Alanine in the cytosol. methionyl aminopeptidase, encoded by PSE7367_RS08725 or PSE7367_RS12480 or PSE7367_RS03865 or PSE7367_RS03865.
- 2-Oxoglutarate + 4-Hydroxy-L-glutamate <=> L-Glutamate + 4-Hydroxy-2-oxoglutarate in the cytosol. 4-Hydroxy-L-glutamate:2-oxoglutarate aminotransferase (EC 2.6.1.23), encoded by PSE7367_RS17705 and PSE7367_RS00435 and PSE7367_RS04030 and PSE7367_RS06645. KEGG R03266.
- H2O + ala-L-Thr-L <=> L-Alanine + L-Threonine in the cytosol. methionyl aminopeptidase, encoded by PSE7367_RS08725 or PSE7367_RS12480 or PSE7367_RS03865 or PSE7367_RS03865.
- H2O + Ala-Gln <=> L-Alanine + L-Glutamine in the cytosol. aminopeptidase (EC 3.4.13.18), encoded by PSE7367_RS08725 or PSE7367_RS12480 or PSE7367_RS03865 or PSE7367_RS03865.
- H2O + ala-L-asp-L <=> L-Alanine + L-Aspartate in the cytosol. aminopeptidase (EC 3.4.13.18), encoded by PSE7367_RS08725 or PSE7367_RS12480 or PSE7367_RS03865 or PSE7367_RS03865.
- H2O + Ala-His <=> L-Alanine + L-Histidine in the cytosol. aminopeptidase (EC 3.4.13.18), encoded by PSE7367_RS08725 or PSE7367_RS12480 or PSE7367_RS03865 or PSE7367_RS03865.
- H2O + H+ + met-L-ala-L <=> L-Alanine + L-Methionine in the cytosol. methionyl aminopeptidase, encoded by PSE7367_RS08725 or PSE7367_RS12480 or PSE7367_RS03865 or PSE7367_RS03865.
- H2O + Gly-Met <=> Glycine + L-Methionine in the cytosol. aminopeptidase (EC 3.4.13.18), encoded by PSE7367_RS08725 or PSE7367_RS12480 or PSE7367_RS03865 or PSE7367_RS03865.
- H2O + Gly-Leu <=> Glycine + L-Leucine in the cytosol. Gly-Leu aminopeptidase (EC 3.4.11.2), encoded by PSE7367_RS08725 or PSE7367_RS12480 or PSE7367_RS03865 or PSE7367_RS03865.
- H2O + gly-asn-L <=> Glycine + L-Asparagine in the cytosol. methionyl aminopeptidase, encoded by PSE7367_RS08725 or PSE7367_RS12480 or PSE7367_RS03865 or PSE7367_RS03865.
- 24 UDP-glucose + Isopentadecanoyllipoteichoic acid (n=24), linked, unsubstituted <=> 24 UDP + Isopentadecanoyllipoteichoic acid (n=24), linked, glucose substituted in the cytosol. isopentadecanoyl-lipoteichoic acid synthesis (n=24), linked, glucose substituted (EC 2.4.1.52), encoded by PSE7367_RS07255.
- NAD + TTP <=> NADP + H+ + dTDP in the cytosol. NAD kinase (dTTP) (EC 2.7.1.23), encoded by PSE7367_RS05195 and PSE7367_RS02775.
- 24 UDP-N-acetylglucosamine + Palmitoyllipoteichoic acid (n=24), linked, unsubstituted <=> 24 UDP + Palmitoyllipoteichoic acid (n=24), linked, N-acetyl-D-glucosamine in the cytosol. palmitoyl-lipoteichoic acid synthesis (n=24), linked, N-acetylglucosamine substituted (EC 2.7.8.-), encoded by PSE7367_RS07240.
- H2O + gly-pro-L => Glycine + L-Proline in the cytosol. methionyl aminopeptidase, encoded by PSE7367_RS08725 or PSE7367_RS12480 or PSE7367_RS03865 or PSE7367_RS03865.
- O2 + 2 2-Methylbutyryl-CoA => 2 H2O + 2 Tiglyl-CoA in the cytosol. (S)-2-methylbutanoyl-CoA:oxygen 2,3-oxidoreductase (EC 1.3.99.2), encoded by PSE7367_RS08640.
- ATP + CoA + fa4 => PPi + AMP + fa4coa in the cytosol. FACOAL150(anteiso) (EC 6.2.1.3), encoded by PSE7367_RS10335 and PSE7367_RS00775.
- 24 UDP-N-acetylglucosamine + Anteisopentadecanoyllipoteichoic acid (n=24), linked, unsubstituted <=> 24 UDP + Anteisopentadecanoyllipoteichoic acid (n=24), linked, N-acetyl-D-glucosamine in the cytosol. anteisopentadecanoyl-lipoteichoic acid synthesis (n=24), linked, N-acetylglucosamine substituted (EC 2.7.8.-), encoded by PSE7367_RS07240.
- ATP + H2CO3 + AIR => ADP + Phosphate + H+ + 5'-Phosphoribosyl-4-carboxy-5-aminoimidazole in the cytosol. NCAIR synthetase and NCAIR mutase, encoded by PSE7367_RS01420 and PSE7367_RS01415.
- NADH + H+ + 14-methyl-trans-pentadec-2-enoyl-ACP => NAD + 14-methyl-pentadecanoyl-ACP in the cytosol. 14-methyl-trans-pentadec-2-enoyl-ACP:NAD+ oxidoreductase (A-specific) (EC 1.3.1.0), encoded by PSE7367_RS13175.
- H2O + AIR <=> 0.5 O2 + Phosphate + H+ + Glycolaldehyde + Toxopyrimidine in the cytosol. 4-amino-5-hydroxymethyl-2-methylpyrimidine synthetase, encoded by PSE7367_RS09050.
- Acetyl-CoA + Carboxybiotin-carboxyl-carrier protein => Malonyl-CoA + Holo-[carboxylase] in the cytosol. Acetyl-CoA:carbon-dioxide ligase (ADP-forming) (EC 6.4.1.2), encoded by PSE7367_RS06505 and PSE7367_RS07800. KEGG R04386.
- NADH + H+ + 10-methyl-trans-undec-2-enoyl-ACP => NAD + 10-methyl-undecanoyl-ACP in the cytosol. 10-methyl-trans-undec-2-enoyl-ACP:NAD+ oxidoreductase (A-specific) (EC 1.3.1.0), encoded by PSE7367_RS13175.
- Malonyl-acyl-carrierprotein- + 10-methyl-undecanoyl-ACP => CO2 + ACP + 12-methyl-3-oxo-tridecanoyl-ACP in the cytosol. 10-methyl-undecanoyl-ACP:malonyl-[acyl-carrier-protein] C-acyltransferase (decarboxylating) (EC 2.3.1.0), encoded by PSE7367_RS02990 and PSE7367_RS01330 and PSE7367_RS03790 and PSE7367_RS14085.
- NADPH + H+ + 12-methyl-3-oxo-tridecanoyl-ACP <=> NADP + 12-methyl-3-hydroxy-tridecanoyl-ACP in the cytosol. 12-methyl-3-oxo-tridecanoyl-ACP:NADP+ oxidoreductase (EC 1.1.1.0), encoded by PSE7367_RS01815 and PSE7367_RS17965 and PSE7367_RS08085.
- NADH + H+ + 6-methyl-trans-hept-2-enoyl-ACP => NAD + 6-methyl-heptanoyl-ACP in the cytosol. 6-methyl-trans-hept-2-enoyl-ACP:NAD+ oxidoreductase (A-specific) (EC 1.3.1.0), encoded by PSE7367_RS13175.
- Malonyl-acyl-carrierprotein- + 6-methyl-heptanoyl-ACP => CO2 + ACP + 8-methyl-3-oxo-nonanoyl-ACP in the cytosol. 6-methyl-heptanoyl-ACP:malonyl-[acyl-carrier-protein] C-acyltransferase (decarboxylating) (EC 2.3.1.0), encoded by PSE7367_RS02990 and PSE7367_RS14085 and PSE7367_RS03790 and PSE7367_RS01330.
- NADPH + H+ + 8-methyl-3-oxo-nonanoyl-ACP <=> NADP + 8-methyl-3-hydroxy-nonanoyl-ACP in the cytosol. 8-methyl-3-oxo-nonanoyl-ACP:NADP+ oxidoreductase (EC 1.1.1.0), encoded by PSE7367_RS01815 and PSE7367_RS17965 and PSE7367_RS08085.
- H+ + dATP + GMP <=> GDP + dADP in the cytosol. guanylate kinase (GMP:dATP), encoded by PSE7367_RS17920.
- => RNA transcription in the cytosol. RNA transcription, encoded by PSE7367_RS15325 and PSE7367_RS09660 and PSE7367_RS02250 and PSE7367_RS02245 and PSE7367_RS12410 and PSE7367_RS07400 and PSE7367_RS03525 and PSE7367_RS08155 and PSE7367_RS03585.
- 24 UDP-glucose + Anteisoheptadecanoyllipoteichoic acid (n=24), linked, unsubstituted <=> 24 UDP + Anteisoheptadecanoyllipoteichoic acid (n=24), linked, glucose substituted in the cytosol. anteisoheptadecanoyl-lipoteichoic acid synthesis (n=24), linked, glucose substituted (EC 2.4.1.52), encoded by PSE7367_RS07255.
- O2 + 4 H+ + 4 Cytochrome c2+ <=> 2 H2O + 4 Cytochrome c3+ in the cytosol. Ferrocytochrome-c:oxygen oxidoreductase (EC 1.7.2.1, 1.9.3.1), encoded by PSE7367_RS00945 or PSE7367_RS00940 or PSE7367_RS00935. KEGG R00081.
- H2O + NAD + Aminoacetaldehyde => NADH + Glycine + 2 H+ in the cytosol. aldehyde dehydrogenase (aminoacetaldehyde, NAD), encoded by PSE7367_RS11370.
- H2O + Ala-Leu => L-Alanine + L-Leucine in the cytosol. aminopeptidase (EC 3.4.13.18), encoded by PSE7367_RS08725 or PSE7367_RS12480 or PSE7367_RS03865 or PSE7367_RS03865.
- 24 UDP-glucose + Myristoyllipoteichoic acid (n=24), linked, unsubstituted <=> 24 UDP + Myristoyllipoteichoic acid (n=24), linked, glucose substituted in the cytosol. myristoyl-lipoteichoic acid synthesis (n=24), linked, glucose substituted (EC 2.4.1.52), encoded by PSE7367_RS07255.
- ATP + CoA + fa12 => PPi + AMP + fa12coa in the cytosol. FACOAL170(anteiso) (EC 6.2.1.3), encoded by PSE7367_RS10335 and PSE7367_RS00775.
- O2 + 2-Octaprenyl-6-methoxyphenol => H2O + 2-Octaprenyl-6-methoxy-1,4-benzoquinone in the cytosol. 2-octaprenyl-6-methoxyphenol hydroxylase, encoded by PSE7367_RS14595.
- => Protein biosynthesis in the cytosol. Protein biosynthesis, encoded by PSE7367_RS05360 and PSE7367_RS15335 and PSE7367_RS05370 and PSE7367_RS15310 and PSE7367_RS05900 and PSE7367_RS05400 and PSE7367_RS02475 and PSE7367_RS16765 and PSE7367_RS07475 and PSE7367_RS16700 and PSE7367_RS03995 and PSE7367_RS05320 and PSE7367_RS05380 and PSE7367_RS15330 and PSE7367_RS02495 and PSE7367_RS16165 and PSE7367_RS09115 and PSE7367_RS05885 and PSE7367_RS21295 and PSE7367_RS00010 and PSE7367_RS14285 and PSE7367_RS09265 and PSE7367_RS05325 and PSE7367_RS05375 and PSE7367_RS05335 and PSE7367_RS02490 and PSE7367_RS13215 and PSE7367_RS12465 and PSE7367_RS15820 and PSE7367_RS09615 and PSE7367_RS05350 and PSE7367_RS13230 and PSE7367_RS05355 and PSE7367_RS17125 and PSE7367_RS21290 and PSE7367_RS11630 and PSE7367_RS02105 and PSE7367_RS06000 and PSE7367_RS15305 and PSE7367_RS12190 and PSE7367_RS05340 and PSE7367_RS01695 and PSE7367_RS03270 and PSE7367_RS13510 and PSE7367_RS05385 and PSE7367_RS05395 and PSE7367_RS14250 and PSE7367_RS05315 and PSE7367_RS05330 and PSE7367_RS11800 and PSE7367_RS03265 and PSE7367_RS02225 and PSE7367_RS05880 and PSE7367_RS05365 and PSE7367_RS02500 and PSE7367_RS14205 and PSE7367_RS12975 and PSE7367_RS04775 and PSE7367_RS15500 and PSE7367_RS05390 and PSE7367_RS01705 and PSE7367_RS17160 and PSE7367_RS01700 and PSE7367_RS11500 and PSE7367_RS14575 and PSE7367_RS00040 and PSE7367_RS11700 and PSE7367_RS01930 and PSE7367_RS21220 and PSE7367_RS02075 and PSE7367_RS15320 and PSE7367_RS05345 and PSE7367_RS06925 and PSE7367_RS02515.
- H2O + Adenosine 3-5-bisphosphate => Phosphate + AMP in the cytosol. Adenosine 3',5'-bisphosphate 3'-phosphohydrolase (EC 3.1.3.7), encoded by PSE7367_RS09085. KEGG R00188.
- 45 UDP-glucose + Prenol-45n teichoic acid <=> 45 UDP + Prenol-45n teichoic acid-glucose substituted in the cytosol. Poly(glycerol-phosphate) alpha-glucosyltransferase (EC 2.4.1.52), encoded by PSE7367_RS07255.
- 24 UDP-glucose + Anteisopentadecanoyllipoteichoic acid (n=24), linked, unsubstituted <=> 24 UDP + Anteisopentadecanoyllipoteichoic acid (n=24), linked, glucose substituted in the cytosol. anteisopentadecanoyl-lipoteichoic acid synthesis (n=24), linked, glucose substituted (EC 2.4.1.52), encoded by PSE7367_RS07255.
- ATP + D-Fructose <=> ADP + H+ + D-fructose-6-phosphate in the cytosol. ATP:D-fructose 6-phosphotransferase (EC 2.7.1.1, 2.7.1.4), encoded by PSE7367_RS01645. KEGG R00760.
- D-mannose-6-phosphate <=> D-fructose-6-phosphate in the cytosol. D-mannose-6-phosphate aldose-ketose-isomerase (EC 5.3.1.8), encoded by PSE7367_RS10075. KEGG R00772.
- D-glucose-6-phosphate <=> D-fructose-6-phosphate in the cytosol. D-glucose-6-phosphate aldose-ketose-isomerase (EC 5.3.1.9), encoded by PSE7367_RS04795. KEGG R00771.
- ALCTT <=> 2-Oxo-3-hydroxyisovalerate in the cytosol. 2-Acetolactate methylmutase (EC 5.4.99.3), encoded by PSE7367_RS05655. KEGG R03052.
- hexadecanoyl-acp + Malonyl-acyl-carrierprotein- => CO2 + ACP + 3-Oxooctodecanoyl-ACP in the cytosol. 3-Oxooctodecanoyl-ACP:malonyl-[acyl-carrier-protein] C-acyltransferase (decarboxylating) (EC 2.3.1.0), encoded by PSE7367_RS02990 and PSE7367_RS01330 and PSE7367_RS03790 and PSE7367_RS14085.
- NADPH + H+ + 3-Oxooctodecanoyl-ACP <=> NADP + 3-Hydroxyoctodecanoyl-ACP in the cytosol. 3-Hydroxyoctodecanoyl-ACP:NADP+ oxidoreductase (EC 1.1.1.0), encoded by PSE7367_RS01815 and PSE7367_RS17965 and PSE7367_RS08085.
- 24 UDP-N-acetylglucosamine + Isopentadecanoyllipoteichoic acid (n=24), linked, unsubstituted <=> 24 UDP + Isopentadecanoyllipoteichoic acid (n=24), linked, N-acetyl-D-glucosamine in the cytosol. isopentadecanoyl-lipoteichoic acid synthesis (n=24), linked, N-acetylglucosamine substituted (EC 2.7.8.-), encoded by PSE7367_RS07240.
- H2O + 5-Hydroxyisourate => CO2 + H+ + (R)-Allantoin in the cytosol. rxn04132, no gene assigned. KEGG R06063.
- 3 H2O + H2S + 3 Oxidizedferredoxin <=> 6 H+ + Sulfite + 3 Reducedferredoxin in the cytosol. sulphite reductase (EC 1.8.7.1), encoded by PSE7367_RS09690.
- 24 UDP-N-acetylglucosamine + Isoheptadecanoyllipoteichoic acid (n=24), linked, unsubstituted <=> 24 UDP + Isoheptadecanoyllipoteichoic acid (n=24), linked, N-acetyl-D-glucosamine in the cytosol. isoheptadecanoyl-lipoteichoic acid synthesis (n=24), linked, N-acetylglucosamine substituted (EC 2.7.8.-), encoded by PSE7367_RS07240.
- ATP + CoA + fa1 => PPi + AMP + fa1coa in the cytosol. FACOAL140(ISO) (EC 6.2.1.3), encoded by PSE7367_RS10335 and PSE7367_RS00775.
- 24 UDP-glucose + Isotetradecanoyllipoteichoic acid (n=24), linked, unsubstituted <=> 24 UDP + Isotetradecanoyllipoteichoic acid (n=24), linked, glucose substituted in the cytosol. isotetradecanoyl-lipoteichoic acid synthesis (n=24), linked, glucose substituted (EC 2.4.1.52), encoded by PSE7367_RS07255.
- NADH + H+ + 4-methyl-trans-pent-2-enoyl-ACP => NAD + 4-methyl-pentanoyl-ACP in the cytosol. 4-methyl-trans-pent-2-enoyl-ACP:NAD+ oxidoreductase (A-specific) (EC 1.3.1.0), encoded by PSE7367_RS13175.
- Malonyl-acyl-carrierprotein- + 4-methyl-pentanoyl-ACP => CO2 + ACP + 6-methyl-3-oxo-heptanoyl-ACP in the cytosol. 4-methyl-pentanoyl-ACP:malonyl-[acyl-carrier-protein] C-acyltransferase (decarboxylating) (EC 2.3.1.0), encoded by PSE7367_RS02990 and PSE7367_RS01330 and PSE7367_RS03790 and PSE7367_RS14085.
- NADPH + H+ + 6-methyl-3-oxo-heptanoyl-ACP <=> NADP + 6-methyl-3-hydroxy-heptanoyl-ACP in the cytosol. 6-methyl-3-oxo-heptanoyl-ACP:NADP+ oxidoreductase (EC 1.1.1.0), encoded by PSE7367_RS01815 and PSE7367_RS17965 and PSE7367_RS08085.
- NADH + H+ + 12-methyl-trans-tridec-2-enoyl-ACP => NAD + 12-methyl-tridecanoyl-ACP in the cytosol. 12-methyl-trans-tridec-2-enoyl-ACP:NAD+ oxidoreductase (A-specific) (EC 1.3.1.0), encoded by PSE7367_RS13175.
- Malonyl-acyl-carrierprotein- + 12-methyl-tridecanoyl-ACP => CO2 + ACP + 14-methyl-3-oxo-pentadecanoyl-ACP in the cytosol. 12-methyl-tridecanoyl-ACP:malonyl-[acyl-carrier-protein] C-acyltransferase (decarboxylating) (EC 2.3.1.0), encoded by PSE7367_RS02990 and PSE7367_RS01330 and PSE7367_RS03790 and PSE7367_RS14085.
- NADPH + H+ + 14-methyl-3-oxo-pentadecanoyl-ACP <=> NADP + 14-methyl-3-hydroxy-pentadecanoyl-ACP in the cytosol. 14-methyl-3-oxo-pentadecanoyl-ACP:NADP+ oxidoreductase (EC 1.1.1.0), encoded by PSE7367_RS01815 and PSE7367_RS17965 and PSE7367_RS08085.
- H2O + Glycerone-phosphate => Phosphate + Glycerone in the cytosol. Glycerone phosphate phosphohydrolase (alkaline optimum) (EC 3.1.3.1, 3.1.3.2), encoded by PSE7367_RS20795 and PSE7367_RS07780 and PSE7367_RS20830 and PSE7367_RS05805 and PSE7367_RS19895 and PSE7367_RS09405 and PSE7367_RS09685 and PSE7367_RS12605 and PSE7367_RS19935 and PSE7367_RS20530 and PSE7367_RS09605 and PSE7367_RS02710 and PSE7367_RS16735 and PSE7367_RS08860 and PSE7367_RS00135 and PSE7367_RS15300 and PSE7367_RS14115 and PSE7367_RS20810 and PSE7367_RS15745 and PSE7367_RS20080 and PSE7367_RS02545 and PSE7367_RS17275 and PSE7367_RS11665 and PSE7367_RS04210 and PSE7367_RS20360 and PSE7367_RS07305 and PSE7367_RS00580 and PSE7367_RS19900 and PSE7367_RS09600 and PSE7367_RS00590 and PSE7367_RS00810 and PSE7367_RS00805. KEGG R01010.
- H+ + Glycerol-3-phosphate + Palmitoyl-CoA => CoA + 1-hexadecanoyl-sn-glycerol 3-phosphate in the cytosol. glycerol-3-phosphate: acyl-coa acyltransferase (16:0) (EC 2.3.1.15), encoded by PSE7367_RS14080 and PSE7367_RS09185.
- Palmitoyl-CoA + 1-hexadecanoyl-sn-glycerol 3-phosphate => CoA + 1,2-dihexadecanoyl-sn-glycerol 3-phosphate in the cytosol. palmitoyl-1-acylglycerol-3-phosphate O-acyltransferase (EC 2.3.1.51), encoded by PSE7367_RS14775.
- 4a-Hydroxytetrahydrobiopterin <=> H2O + Dihydrobiopterin in the cytosol. 4a-hydroxytetrahydrobiopterin hydro-lyase (EC 4.2.1.96), encoded by PSE7367_RS12850. KEGG R04734.
- ATP + CoA + fa11 => PPi + AMP + fa11coa in the cytosol. FACOAL170(ISO) (EC 6.2.1.3), encoded by PSE7367_RS10335 and PSE7367_RS00775.
- 24 UDP-glucose + Isohexadecanoyllipoteichoic acid (n=24), linked, unsubstituted <=> 24 UDP + Isohexadecanoyllipoteichoic acid (n=24), linked, glucose substituted in the cytosol. isohexadecanoyl-lipoteichoic acid synthesis (n=24), linked, glucose substituted (EC 2.4.1.52), encoded by PSE7367_RS07255.
- 24 UDP-glucose + Isoheptadecanoyllipoteichoic acid (n=24), linked, unsubstituted <=> 24 UDP + Isoheptadecanoyllipoteichoic acid (n=24), linked, glucose substituted in the cytosol. isoheptadecanoyl-lipoteichoic acid synthesis (n=24), linked, glucose substituted (EC 2.4.1.52), encoded by PSE7367_RS07255.
- 24 UDP-N-acetylglucosamine + Stearoyllipoteichoic acid (n=24), linked, unsubstituted <=> 24 UDP + Stearoyllipoteichoic acid (n=24), linked, N-acetyl-D-glucosamine in the cytosol. stearoyl-lipoteichoic acid synthesis (n=24), linked, N-acetylglucosamine substituted (EC 2.7.8.-), encoded by PSE7367_RS07240.
- ATP + CoA + fa3 => PPi + AMP + fa3coa in the cytosol. FACOAL150(ISO) (EC 6.2.1.3), encoded by PSE7367_RS10335 and PSE7367_RS00775.
- NAD + Dihydrolipoamide <=> NADH + H+ + Lipoamide in the cytosol. Dihydrolipoamide:NAD+ oxidoreductase (EC 1.8.1.4), encoded by PSE7367_RS04435 or PSE7367_RS04435. KEGG R01698.
- 24 UDP-N-acetylglucosamine + Isohexadecanoyllipoteichoic acid (n=24), linked, unsubstituted <=> 24 UDP + Isohexadecanoyllipoteichoic acid (n=24), linked, N-acetyl-D-glucosamine in the cytosol. isohexadecanoyl-lipoteichoic acid synthesis (n=24), linked, N-acetylglucosamine substituted (EC 2.7.8.-), encoded by PSE7367_RS07240.
- NADH + H+ + 8-methyl-trans-non-2-enoyl-ACP => NAD + 8-methyl-nonanoyl-ACP in the cytosol. 8-methyl-trans-non-2-enoyl-ACP:NAD+ oxidoreductase (A-specific) (EC 1.3.1.0), encoded by PSE7367_RS13175.
- Malonyl-acyl-carrierprotein- + 8-methyl-nonanoyl-ACP => CO2 + ACP + 10-methyl-3-oxo-undecanoyl-ACP in the cytosol. 8-methyl-nonanoyl-ACP:malonyl-[acyl-carrier-protein] C-acyltransferase (decarboxylating) (EC 2.3.1.0), encoded by PSE7367_RS02990 and PSE7367_RS01330 and PSE7367_RS03790 and PSE7367_RS14085.
- NADPH + H+ + 10-methyl-3-oxo-undecanoyl-ACP <=> NADP + 10-methyl-3-hydroxy-undecanoyl-ACP in the cytosol. 10-methyl-3-oxo-undecanoyl-ACP:NADP+ oxidoreductase (EC 1.1.1.0), encoded by PSE7367_RS01815 and PSE7367_RS17965 and PSE7367_RS08085.
- Phosphate + Glycogen <=> Glucose-1-phosphate + glycogen(n-1) in the cytosol. 1,4-alpha-glucan-branching enzyme, encoded by PSE7367_RS05000 and PSE7367_RS05135.
- H2O + 5-Hydroxyisourate => CO2 + H+ + Allantoin in the cytosol. rxn04133, no gene assigned. KEGG R06064.
- 24 UDP-glucose + Stearoyllipoteichoic acid (n=24), linked, unsubstituted <=> 24 UDP + Stearoyllipoteichoic acid (n=24), linked, glucose substituted in the cytosol. stearoyl-lipoteichoic acid synthesis (n=24), linked, glucose substituted (EC 2.4.1.52), encoded by PSE7367_RS07255.
- 24 UDP-N-acetylglucosamine + Myristoyllipoteichoic acid (n=24), linked, unsubstituted <=> 24 UDP + Myristoyllipoteichoic acid (n=24), linked, N-acetyl-D-glucosamine in the cytosol. myristoyl-lipoteichoic acid synthesis (n=24), linked, N-acetylglucosamine substituted (EC 2.7.8.-), encoded by PSE7367_RS07240.
- NADH + H+ + trans-Octodec-2-enoyl-ACP => NAD + Octodecanoyl-ACP in the cytosol. trans-Octodec-2-enoyl-ACP:NAD+ oxidoreductase (A-specific) (EC 1.3.1.0), encoded by PSE7367_RS13175.
- O2 + 2 Isobutyryl-CoA => 2 H2O + 2 Methacrylyl-CoA in the cytosol. 2-Methylpropanoyl-CoA:oxygen 2,3-oxidoreductase (EC 1.3.99.2), encoded by PSE7367_RS08640.
- 24 UDP-N-acetylglucosamine + Isotetradecanoyllipoteichoic acid (n=24), linked, unsubstituted <=> 24 UDP + Isotetradecanoyllipoteichoic acid (n=24), linked, N-acetyl-D-glucosamine in the cytosol. isotetradecanoyl-lipoteichoic acid synthesis (n=24), linked, N-acetylglucosamine substituted (EC 2.7.8.-), encoded by PSE7367_RS07240.
- NAD + 4-Hydroxy-benzylalcohol => NADH + H+ + p-Hydroxybenzaldehyde in the cytosol. 4-hydroxy-benzyl-alcohol dehydrogenase, no gene assigned.
- H+ + 5-Methylthioadenosine + L-Homoserine => H2O + S-Adenosyl-L-methionine in the cytosol. S-Adenosyl-L-methionine hydrolase (EC 3.3.1.2), no gene assigned. KEGG R00175.
- 2 Phosphatidylglycerol dioctadecanoyl => Glycerol + Stearoylcardiolipin (B. subtilis) in the cytosol. stearoyl-cardiolipin synthase, no gene assigned.
- H2O + trdox + Peptide-L-methionine <=> trdrd + Peptide-L-methionine (R)-S-oxide in the cytosol. peptide-methionine:thioredoxin-disulfide S-oxidoreductase (EC 1.8.4.12), encoded by PSE7367_RS04630. KEGG R07607.
- H2O2 + trdrd => 2 H2O + trdox in the cytosol. hydrogen peroxide reductase (thioredoxin) (EC 1.11.1.-), encoded by PSE7367_RS07595.
- TPP + ALCTT <=> Pyruvate + 2-Hydroxyethyl-ThPP in the cytosol. 2-Acetolactate pyruvate-lyase (carboxylating) (EC 2.2.1.6), encoded by PSE7367_RS09760 and PSE7367_RS04875. KEGG R03050.
- 2-Oxobutyrate + 2-Hydroxyethyl-ThPP <=> TPP + 2-Aceto-2-hydroxybutanoate in the cytosol. (S)-2-Aceto-2-hydroxybutanoate pyruvate-lyase (carboxylating) (EC 2.2.1.6), encoded by PSE7367_RS09760 and PSE7367_RS04875. KEGG R04673.